Organism: Gossypium hirsutum
Source: MapMan bin assignment (PLAZA 5.0)

Genes assigned to this bin (15):
Gohir.A06G128500, Gohir.A03G001100, Gohir.A06G033900, Gohir.D06G034800, Gohir.D05G352300, Gohir.A04G032300, Gohir.A01G063100, Gohir.D09G193050, Gohir.D03G171200, Gohir.D01G049466, Gohir.A05G224200, Gohir.A05G161000, Gohir.A12G078000, Gohir.D06G132600, Gohir.D05G163700

MapMan bin: RNA biosynthesis > transcriptional regulation > WRKY transcription factor activity > WRKY-regulatory transcriptional co-factor (VQ)
Identifier: 15.5.22.2
Parent bin: RNA biosynthesis > transcriptional regulation > WRKY transcription factor activity
